A KEGG organism pathway
Organism: Catenulispora acidiphila (Prokaryotes > Bacteria > Actinomycetota > Catenulispora)
Projected from a reference pathway through KEGG orthologs, so not all of it need apply to this organism.

[Reaction sequence 1 (genes listed for only part of it)]
Step 1: GTP => 2,5-Diamino-6-(5-phospho-D-ribosylamino)pyrimidin-4(3H)-one. GTP + 4 H2O <=> Formate + 2,5-Diamino-6-(5-phospho-D-ribosylamino)pyrimidin-4(3H)-one + 2 Orthophosphate (R00425, EC 3.5.4.25). Catalysed by GTP cyclohydrolase II: Caci_1820, Caci_3851; 3,4-dihydroxy 2-butanone 4-phosphate synthase / GTP cyclohydrolase II: Caci_3108.
Step 2: 2,5-Diamino-6-(5-phospho-D-ribosylamino)pyrimidin-4(3H)-one => 5-Amino-6-(5'-phosphoribosylamino)uracil. 2,5-Diamino-6-(5-phospho-D-ribosylamino)pyrimidin-4(3H)-one + H2O <=> 5-Amino-6-(5'-phosphoribosylamino)uracil + Ammonia (R03459, EC 3.5.4.26). Catalysed by diaminohydroxyphosphoribosylaminopyrimidine deaminase / 5-amino-6-(5-phosphoribosylamino)uracil reductase: Caci_2411.
Step 3: 5-Amino-6-(5'-phosphoribosylamino)uracil => 5-Amino-6-(5'-phospho-D-ribitylamino)uracil. 5-Amino-6-(5'-phospho-D-ribitylamino)uracil + NADP+ <=> 5-Amino-6-(5'-phosphoribosylamino)uracil + NADPH + H+ (R03458, EC 1.1.1.193). Catalysed by diaminohydroxyphosphoribosylaminopyrimidine deaminase / 5-amino-6-(5-phosphoribosylamino)uracil reductase: Caci_2411.
Step 4: 5-Amino-6-(5'-phospho-D-ribitylamino)uracil => 5-Amino-6-(1-D-ribitylamino)uracil. Reaction R07280. No gene is listed for this step.
Step 5: New starting compound: D-Ribulose 5-phosphate => L-3,4-Dihydroxybutan-2-one 4-phosphate. D-Ribulose 5-phosphate <=> L-3,4-Dihydroxybutan-2-one 4-phosphate + Formate (R07281, EC 4.1.99.12). Catalysed by 3,4-dihydroxy 2-butanone 4-phosphate synthase / GTP cyclohydrolase II: Caci_3108.
Step 6: 5-Amino-6-(1-D-ribitylamino)uracil + L-3,4-Dihydroxybutan-2-one 4-phosphate => 6,7-Dimethyl-8-(D-ribityl)lumazine. 5-Amino-6-(1-D-ribitylamino)uracil + L-3,4-Dihydroxybutan-2-one 4-phosphate <=> 6,7-Dimethyl-8-(D-ribityl)lumazine + 2 H2O + Orthophosphate (R04457, EC 2.5.1.78). Catalysed by 6,7-dimethyl-8-ribityllumazine synthase: Caci_3109.
Step 7: 6,7-Dimethyl-8-(D-ribityl)lumazine => Riboflavin. 2 6,7-Dimethyl-8-(D-ribityl)lumazine <=> Riboflavin + 5-Amino-6-(1-D-ribitylamino)uracil (R00066, EC 2.5.1.9). Catalysed by riboflavin synthase: Caci_3107.
Step 8: Riboflavin => FMN. ATP + Riboflavin <=> ADP + FMN (R00549, EC 2.7.1.26). Catalysed by riboflavin kinase / FMN adenylyltransferase: Caci_7738.
Step 9: FMN => FAD. ATP + FMN <=> Diphosphate + FAD (R00161, EC 2.7.7.2). Catalysed by riboflavin kinase / FMN adenylyltransferase: Caci_7738.

[Further reactions]
Dimethylallyl phosphate + Reduced FMN => Prenylated FMNH2. Dimethylallyl phosphate + Reduced FMN <=> Prenylated FMNH2 + Orthophosphate (R11225, EC 2.5.1.129). Catalysed by flavin prenyltransferase: Caci_3656, Caci_8071.
FMN => Reduced FMN. Reduced FMN + NADP+ <=> FMN + NADPH + H+ (R05706, EC 1.5.1.38). Catalysed by FMN reductase: Caci_0568, Caci_3775, Caci_4303.

[Compounds on the reference map, across all species]
FAD; GTP; FMN; D-Ribulose 5-phosphate; Dimethylallyl diphosphate; Riboflavin; Ribitol; Reduced riboflavin; 5-Amino-6-(5'-phosphoribosylamino)uracil; 2,5-Diamino-6-(5-phospho-D-ribosylamino)pyrimidin-4(3H)-one; FADH2; Prenol; Lumichrome; Reduced FMN; Dimethylbenzimidazole; 6,7-Dimethyl-8-(D-ribityl)lumazine; 5-Amino-6-(5'-phospho-D-ribitylamino)uracil; 5-Amino-6-(1-D-ribitylamino)uracil; 7-Hydroxy-6-methyl-8-ribityllumazine; L-3,4-Dihydroxybutan-2-one 4-phosphate; 2-Amino-5-formylamino-6-(5-phospho-D-ribosylamino)pyrimidin-4(3H)-one; 2,5-Diamino-6-(5-phospho-D-ribitylamino)pyrimidin-4(3H)-one; Dimethylallyl phosphate; Prenylated FMNH2

The pathway described above: Riboflavin metabolism - Catenulispora acidiphila
KEGG pathway cai00740
Class: Metabolism > Metabolism of cofactors and vitamins

[Related pathways]
Pentose phosphate pathway; Pentose and glucuronate interconversions; Purine metabolism; Porphyrin metabolism; Terpenoid backbone biosynthesis
